Reactions with no subsystem in Desulfosporosinus meridiei DSM 13257
Subsystem of EMBL GEMs Desulfosporosinus meridiei DSM 13257, a genome-scale metabolic model of Desulfosporosinus meridiei DSM 13257. It holds 25 reactions and 19 genes.

- NAD+ + 1-Propanol <-> H+ + NADH + Propanal in the cytosol. Alcohol dehydrogenase (propanol) (EC 1.1.1.202), encoded by WP_014902123.1.
- Arsenate + Reduced thioredoxin -> Arsenite + H2O + Oxidized thioredoxin in the cytosol. Arsenate reductase (thioredoxin) (EC 1.20.4.4), no gene assigned.
- L-Glutamate + Mercaptopyruvate -> 2-Oxoglutarate + L-Cysteine in the cytosol. Cysteine transaminase irreversible (EC 2.6.1.3), no gene assigned.
- L-Cysteine + H+ + NADPH -> L-Alanine + Hydrogen sulfide + NADP+ in the cytosol. Cysteine lyase (nadph), encoded by WP_014904024.1.
- 0.000215957 10-Formyltetrahydrofolate + 0.497466 L-Alanine + 0.000215957 S-Adenosyl-L-methionine + 0.286451 L-Arginine + 0.233442 L-Asparagine + 0.233442 L-Aspartate + 52.4155 ATP + 0.00504062 Calcium + 0.00504062 Chloride + 0.000557809 CoA + 9.68419e-05 Co2+ + 0.129292 CTP + 0.000686609 Cu2+ + 0.0886878 L-Cysteine + 0.0253397 DATP + 0.0261638 DCTP + 0.0261638 DGTP + 0.0253397 DTTP + 0.000215957 FAD + 0.00650293 Fe2+ + 0.00756142 Fe3+ + 0.254849 L-Glutamine + 0.254849 L-Glutamate + 0.59329 Glycine + 0.208303 GTP + 47.0666 H2O + 0.0917461 L-Histidine + 0.281354 L-Isoleucine + 0.189029 Potassium + 0.436303 L-Leucine + 0.332324 L-Lysine + 0.148832 L-Methionine + 0.00840103 Magnesium + 0.000215957 5,10-Methylenetetrahydrofolate + 0.000669178 Mn2+ + 9.68419e-05 Menaquinol 8 + 0.00177318 NAD+ + 0.000432883 NADP+ + 0.179414 L-Phenylalanine + 0.214074 L-Proline + 0.000215957 Pyridoxal 5'-phosphate + 0.000215957 Riboflavin + 0.208977 L-Serine + 0.004201 Sulfate + 0.000215957 5,6,7,8-Tetrahydrofolate + 0.000215957 Thiamine diphosphate + 0.245675 L-Threonine + 0.0550478 L-Tryptophan + 0.133541 L-Tyrosine + 0.0968419 Undecaprenyl-diphospho-N-acetylmuramoyl-(N-acetylglucosamine)-L-ala-D-glu-meso-2,6-diaminopimeloyl-D-ala-D-ala + 0.139553 UTP + 0.409798 L-Valine + 0.000330231 Zinc -> 52.2462 ADP + 52.2462 H+ + 52.242 Phosphate + 0.749462 Diphosphate in the cytosol. Biomass reaction, no gene assigned.
- 2 Reduced glutathione + S-Sulfo-L-cysteine <-> L-Cysteine + Oxidized glutathione + H+ + Sulfite in the cytosol. SCYSSL, no gene assigned.
- (S)-3-Hydroxydodecanoyl-CoA <-> H2O + Trans Dodec 2 enoyl CoA in the cytosol. 3 hydroxyacyl CoA dehydratase  3 hydroxydodecanoyl CoA, encoded by WP_014902610.1.
- Oxidized glutathione + 2 H2O <-> 2 Reduced glutathione + Hydrogen peroxide in the extracellular space. Glutathione peroxidase, encoded by WP_014901616.1.
- Acetoacetyl-CoA + H+ + NADH <-> NAD+ + S 3 Hydroxybutyryl CoA in the cytosol. 3 hydroxyacyl CoA dehydrogenase  acetoacetyl CoA, encoded by WP_014902428.1 or WP_042334585.1.
- S 3 Hydroxybutyryl CoA <-> Crotonoyl-CoA + H2O in the cytosol. 3 hydroxyacyl CoA dehydratase  3 hydroxybutanoyl CoA, encoded by WP_014902610.1.
- 5-Formamido-1-(5-phospho-D-ribosyl)imidazole-4-carboxamide -> H2O + IMP in the cytosol. IMP cyclohydrolase (EC 3.5.4.10), encoded by WP_014901692.1.
- (S)-2-Acetolactate + H+ + NADPH -> (R)-2,3-Dihydroxy-3-methylbutanoate + NADP+ in the cytosol. Acetohydroxy acid isomeroreductase (EC 1.1.1.86), encoded by WP_014903615.1.
- 3-Oxohexanoyl-CoA + CoA -> Acetyl-CoA + Butanoyl-CoA in the cytosol. 3-ketoacyl-CoA thiolase (EC 2.3.1.9), encoded by WP_014903863.1.
- CoA + Pyruvate + Ferredoxin (oxidized form 4:2) <-> Acetyl-CoA + CO2 + H+ + Ferredoxin (reduced form 4:2) in the cytosol. Pyruvate synthase, encoded by WP_014901056.1 or WP_014904323.1.
- H+ + NADH + 2 NADP+ + Ferredoxin (reduced form 4:2) -> NAD+ + 2 NADPH + Ferredoxin (oxidized form 4:2) in the cytosol. Ferredoxin : nadp reductase, encoded by WP_014901971.1.
- Acetaldehyde + H2O + Ferredoxin (oxidized form 4:2) -> Acetate + 3 H+ + Ferredoxin (reduced form 4:2) in the cytosol. Acetaldehyde:ferredoxin oxidoreductase, encoded by WP_014902118.1.
- 2 S-Adenosyl-L-methionine + Coproporphyrinogen III + 2 NADPH + 2 Ferredoxin (oxidized form 4:2) -> 2 CO2 + 2 5'-Deoxyadenosine + 2 H+ + 2 L-Methionine + 2 NADP+ + Protoporphyrinogen IX + 2 Ferredoxin (reduced form 4:2) in the cytosol. Oxygen Independent coproporphyrinogen-III oxidase, encoded by WP_014904745.1.
- 3-Oxooctanoyl-CoA + CoA -> Acetyl-CoA + Hexanoyl-CoA (n-C6:0CoA) in the cytosol. 3-ketoacyl-CoA thiolase (EC 2.3.1.9), encoded by WP_014903863.1.
- 3-Oxodecanoyl-CoA + CoA -> Acetyl-CoA + Octanoyl-CoA (n-C8:0CoA) in the cytosol. 3-ketoacyl-CoA thiolase (EC 2.3.1.9), encoded by WP_014903863.1.
- 3-Oxododecanoyl-CoA + CoA -> Acetyl-CoA + Decanoyl-CoA (n-C10:0CoA) in the cytosol. 3-ketoacyl-CoA thiolase (EC 2.3.1.9), encoded by WP_014903863.1.
- 3-Oxotetradecanoyl-CoA + CoA -> Acetyl-CoA + Dodecanoyl-CoA (n-C12:0CoA) in the cytosol. 3-ketoacyl-CoA thiolase (EC 2.3.1.9), encoded by WP_014903863.1.
- 3-Oxohexadecanoyl-CoA + CoA -> Acetyl-CoA + Tetradecanoyl-CoA (n-C14:0CoA) in the cytosol. 3-ketoacyl-CoA thiolase (EC 2.3.1.9), encoded by WP_014903863.1.
- H+ + NADH + O2 -> Hydrogen peroxide + NAD+ in the cytosol. NADH oxidase (EC 1.6.3.3), encoded by WP_014903884.1 and WP_014903886.1.
- 3-Phospho-D-glyceroyl phosphate + ADP <-> 3-Phospho-D-glycerate + ATP in the cytosol. Phosphoglycerate kinase, encoded by WP_014905210.1.
- 3-Phospho-D-glycerate <-> D-Glycerate 2-phosphate in the cytosol. Phosphoglycerate mutase (EC 5.4.2.12), encoded by WP_014903439.1 or WP_014905208.1.